MapMan bin: RNA biosynthesis > RNA polymerase II-dependent transcription > transcription co-activation > SAGA complex > SPT recruitment module
Species: Phyllostachys edulis
Database: MapMan bin assignment (PLAZA 5.0)
Identifier: 15.3.4.3.3
Parent bin: RNA biosynthesis > RNA polymerase II-dependent transcription > transcription co-activation > SAGA complex
Child terms with annotated genes: RNA biosynthesis > RNA polymerase II-dependent transcription > transcription co-activation > SAGA complex > SPT recruitment module > assembly platform component TRA1 (2); RNA biosynthesis > RNA polymerase II-dependent transcription > transcription co-activation > SAGA complex > SPT recruitment module > component ADA1 (12); RNA biosynthesis > RNA polymerase II-dependent transcription > transcription co-activation > SAGA complex > SPT recruitment module > component SPT20/ADA5 (5); RNA biosynthesis > RNA polymerase II-dependent transcription > transcription co-activation > SAGA complex > SPT recruitment module > component HAF/TAF1 (3); RNA biosynthesis > RNA polymerase II-dependent transcription > transcription co-activation > SAGA complex > SPT recruitment module > component SPT3/TAF13 (1)

RNA biosynthesis > RNA polymerase II-dependent transcription > transcription co-activation > SAGA complex > SPT recruitment module > assembly platform component TRA1 (2):
- PH02Gene22879
- PH02Gene26344

RNA biosynthesis > RNA polymerase II-dependent transcription > transcription co-activation > SAGA complex > SPT recruitment module > component ADA1 (12):
PH02Gene09807, PH02Gene00432, PH02Gene17798, PH02Gene18897, PH02Gene09021, PH02Gene40474, PH02Gene43286, PH02Gene27160, PH02Gene09558, PH02Gene34913, PH02Gene10472, PH02Gene35162

RNA biosynthesis > RNA polymerase II-dependent transcription > transcription co-activation > SAGA complex > SPT recruitment module > component SPT20/ADA5 (5):
- PH02Gene09517
- PH02Gene27192
- PH02Gene27194
- PH02Gene38566
- PH02Gene44378

RNA biosynthesis > RNA polymerase II-dependent transcription > transcription co-activation > SAGA complex > SPT recruitment module > component HAF/TAF1 (3):
- PH02Gene36009
- PH02Gene13870
- PH02Gene51295

RNA biosynthesis > RNA polymerase II-dependent transcription > transcription co-activation > SAGA complex > SPT recruitment module > component SPT3/TAF13 (1):
PH02Gene26354
